RNA biosynthesis > RNA polymerase II-dependent transcription > transcription co-activation > TFIId complex > TATA-box-binding component
Hordeum vulgare, MapMan bin assignment (PLAZA 5.0)

Identifier: 15.3.4.2.1
Parent bin: RNA biosynthesis > RNA polymerase II-dependent transcription > transcription co-activation > TFIId complex

Genes assigned to this bin (3):
- Horvu_MOREX_4H01G014900
- Horvu_MOREX_1H01G226600
- Horvu_MOREX_5H01G024200
